Cellular respiration > oxidative phosphorylation > cytochrome c > CCM cytochrome c maturation system (system I) > CcmABC complex > component CcmC
Pisum sativum, MapMan bin assignment (PLAZA 5.0)

Identifier: 2.4.4.2.1.3
Parent bin: Cellular respiration > oxidative phosphorylation > cytochrome c > CCM cytochrome c maturation system (system I) > CcmABC complex

Genes assigned to this bin (1):
- Psat0s922g0240
